Glutathione biosynthesis in Neisseria bacilliformis ATCC BAA-1200

Class: Sulfur metabolism. Proteins placed by automatic annotation (unreviewed entries).

Sub-pathway: glutathione from L-cysteine and L-glutamate
Step 2 of 2: glutathione synthase (EC 6.3.2.3). Genes: gshB (HMPREF9123_1197, F2BBU2)
  gamma-L-glutamyl-L-cysteine + glycine + ATP = glutathione + ADP + phosphate + H(+) [RHEA:13557]
